# Lipid metabolism > lipid trafficking > endoplasmic reticulum-plastid lipid transfer > phospholipid transverse translocation

Organism: Tripterygium wilfordii
Source: MapMan bin assignment (PLAZA 5.0)

Lipid metabolism > lipid trafficking > endoplasmic reticulum-plastid lipid transfer > phospholipid transverse translocation > ALA-ALIS flippase complex (19):
- TWI09G1234
- TWI12G0751
- TWI18G0625
- TWI31G0097
- TWI31G1333
- TWI31G1494
- TWI38G0093
- TWI38G0475
- TWI53G0402
- TWI59G0776
- TWI59G1209
- TWI73G1252
- TWI74G0591
- TWI75G0944
- TWI77G0655
- TWI79G0497
- TWI79G0991
- TWI79G1364
- TWI81G0074

Lipid metabolism > lipid trafficking > endoplasmic reticulum-plastid lipid transfer > phospholipid transverse translocation > phospholipid scramblase (1):
TWI34G0554

Identifier: 5.8.2.1
Parent bin: Lipid metabolism > lipid trafficking > endoplasmic reticulum-plastid lipid transfer
Child terms with annotated genes: Lipid metabolism > lipid trafficking > endoplasmic reticulum-plastid lipid transfer > phospholipid transverse translocation > ALA-ALIS flippase complex (19); Lipid metabolism > lipid trafficking > endoplasmic reticulum-plastid lipid transfer > phospholipid transverse translocation > phospholipid scramblase (1)
